UDP-alpha-D-xylose biosynthesis in Sinomicrobium oceani

Class: Nucleotide-sugar biosynthesis. Proteins placed by automatic annotation (unreviewed entries).

Other members. Genes: SAMN02927921_01675 (A0A1K1P8B4)
